Organism: Desulfurobacterium indicum. Proteins placed by automatic annotation (unreviewed entries).

Sub-pathway: L-tryptophan from chorismate
Step 1 of 5: anthranilate synthase (EC 4.1.3.27). Genes: trpE (BLW93_03915, A0A1R1MLK9)
  chorismate + L-glutamine = anthranilate + pyruvate + L-glutamate + H(+) [RHEA:21732]
Step 2 of 5: anthranilate phosphoribosyltransferase (EC 2.4.2.18). Genes: trpD (BLW93_01830, A0A1R1MN16)
  N-(5-phospho-beta-D-ribosyl)anthranilate + diphosphate = 5-phospho-alpha-D-ribose 1-diphosphate + anthranilate [RHEA:11768]
Step 3 of 5: phosphoribosylanthranilate isomerase (EC 5.3.1.24). Genes: trpF (BLW93_06725, A0A1R1MK02)
  N-(5-phospho-beta-D-ribosyl)anthranilate = 1-(2-carboxyphenylamino)-1-deoxy-D-ribulose 5-phosphate [RHEA:21540]
Step 4 of 5: indole-3-glycerol-phosphate synthase (EC 4.1.1.48). Genes: trpC (BLW93_08105, A0A1R1MJB9)
  1-(2-carboxyphenylamino)-1-deoxy-D-ribulose 5-phosphate + H(+) = (1S,2R)-1-C-(indol-3-yl)glycerol 3-phosphate + CO2 + H2O [RHEA:23476]
Step 5 of 5: tryptophan synthase (EC 4.2.1.20). Genes: trpA (BLW93_04040, A0A1R1MLI3), trpB (BLW93_03825, A0A1R1MLY8)
  (1S,2R)-1-C-(indol-3-yl)glycerol 3-phosphate + L-serine = D-glyceraldehyde 3-phosphate + L-tryptophan + H2O [RHEA:10532]

Pathway: L-tryptophan biosynthesis (amino-acid biosynthesis) in Desulfurobacterium indicum.
